# RNA processing > pre-mRNA splicing > spliceosome-associated non-snRNP MOS4-associated complex (MAC) > associated components > component Bud13

Organism: Marchantia polymorpha
Source: MapMan bin assignment (PLAZA 5.0)

Genes assigned to this bin (1):
- Mapoly0062s0011

Identifier: 16.2.5.2.10
Parent bin: RNA processing > pre-mRNA splicing > spliceosome-associated non-snRNP MOS4-associated complex (MAC) > associated components
